One subsystem of EMBL GEMs Albimonas donghaensis DSM 17890, a genome-scale metabolic model of Albimonas donghaensis DSM 17890: 3 reactions and 6 genes.
The model file names no subsystems; reactions are grouped by the subsystem or pathway that their identifiers have in BiGG, VMH, KEGG or MetaCyc, so a group may be only a fragment of its pathway.

1. Acyl-CoA dehydrogenase (butanoyl-CoA), EC 1.3.99.2
   Crotonoyl-CoA + H+ + NADH -> Butanoyl-CoA + NAD+  (cytosol)
   Genes: BLV24_RS10605 or BLV24_RS17740 or BLV24_RS19055

2. Acyl-CoA dehydrogenase (hexanoyl-CoA), EC 1.3.1.44
   H+ + Trans-Hex-2-enoyl-CoA + NADH -> Hexanoyl-CoA (n-C6:0CoA) + NAD+  (cytosol)
   Genes: BLV24_RS10605 or BLV24_RS17740

3. Fatty acid  CoA ligase  tetradecanoate
   ATP + CoA + Tetradecanoate (n-C14:0) -> AMP + Diphosphate + Tetradecanoyl-CoA (n-C14:0CoA)  (cytosol)
   Genes: WP_092682401.1 or BLV24_RS15680 or BLV24_RS18400

Genes: BLV24_RS10605, BLV24_RS17740, BLV24_RS19055, WP_092682401.1, BLV24_RS15680, BLV24_RS18400

Subsystem: Fatty Acid Degradation